# Exopolysaccharide biosynthesis - Actinomarinicola tropica
KEGG pathway atq00543
Organism: Actinomarinicola tropica (Prokaryotes > Bacteria > Actinomycetota > Actinomarinicola)
Derived from the reference map by orthology, which does not show that the pathway is active here.
Class: Metabolism > Glycan biosynthesis and metabolism

Extracellular polysaccharides or exopolysaccharides (EPS) are diverse macromolecules synthesized by microorganisms and secreted into the surrounding environment. Major parts of biofilms for bacterial communities are formed by exopolysaccharides, such as colonic acid, alginate, Psl polysaccharide, poly-N-acetyl-glucosamine and vibrio polysaccharide. Other examples of EPSs include amylovoran and stewartan in plant-pathogenic bacteria, as well as industrially used xanthan.

Genes:
* GH723_05445: undecaprenyl/decaprenyl-phosphate alpha-N-acetylglucosaminyl 1-phosphate transferase [K02851; EC 2.7.8.33, 2.7.8.35]
* GH723_13960: MBOAT family protein [K19294]
